EMBL GEMs Actinoalloteichus hymeniacidonis HPA177 T DSM 45092 T: Glycine, serine, alanine, and threonine metabolism
Organism: Actinoalloteichus hymeniacidonis HPA177 T DSM 45092 T
3 reactions and 2 genes.
The model file names no subsystems; reactions are grouped by the subsystem or pathway that their identifiers have in BiGG, VMH, KEGG or MetaCyc, so a group may be only a fragment of its pathway.

reaction | equation | compartment | EC | gene rule | PMID
HSDx | L-Homoserine + NAD+ <=> L-Aspartate 4-semialdehyde + H+ + NADH | cytosol | 1.1.1.3 | WP_069847577.1 | -
L-allo-Threonine Aldolase | L-Allo-threonine => Acetaldehyde + Glycine | cytosol | 4.1.2.5 | WP_084643465.1 | -
Threonine aldolase | L-Threonine => Acetaldehyde + Glycine | cytosol | 4.1.2.5 | WP_084643465.1 | -